Photosynthesis > photophosphorylation > photosystem II > repair and reassembly cycle > stabilizing factor (ELIP)
Prasinoderma coloniale, MapMan bin assignment (PLAZA 5.0)

Identifier: 1.1.1.4.3
Parent bin: Photosynthesis > photophosphorylation > photosystem II > repair and reassembly cycle

Genes assigned to this bin (6):
PRCOL_00000234, PRCOL_00002372, PRCOL_00006120, PRCOL_00000777, PRCOL_00002344, PRCOL_00000235
